Pathway: Glyoxylate and dicarboxylate metabolism - Protaetiibacter sp. SSC-01
KEGG pathway proa00630
Organism: Protaetiibacter sp. SSC-01 (Prokaryotes > Bacteria > Actinomycetota > Protaetiibacter)
Projected from a reference pathway through KEGG orthologs, so not all of it need apply to this organism.
Only part of this genome's gene assignments is listed here.
Class: Metabolism > Carbohydrate metabolism

[Glyoxylate cycle (module M00012, complete in this genome)]
1) Acetyl-CoA + Oxaloacetate <=> Citrate. Reaction R00351.
2) Citrate <=> cis-Aconitate. Citrate <=> cis-Aconitate + H2O (R01325, EC 4.2.1.3). Catalysed by aconitate hydratase A / 2-methylisocitrate dehydratase: H4J02_07770.
3) cis-Aconitate <=> Isocitrate. Isocitrate <=> cis-Aconitate + H2O (R01900, EC 4.2.1.3). Catalysed by aconitate hydratase A / 2-methylisocitrate dehydratase: H4J02_07770.
4) Isocitrate => Glyoxylate. Isocitrate <=> Succinate + Glyoxylate (R00479, EC 4.1.3.1). Catalysed by isocitrate/methylisocitrate lyase: aceA (H4J02_12845).
5) Acetyl-CoA + Glyoxylate <=> (S)-Malate. (S)-Malate + CoA <=> Acetyl-CoA + H2O + Glyoxylate (R00472, EC 2.3.3.9). Catalysed by malate synthase: aceB (H4J02_12840).
6) (S)-Malate <=> Oxaloacetate. Reaction R00342.

[Further reactions]
* Propanoyl-CoA => (S)-Methylmalonyl-CoA. ATP + Propanoyl-CoA + HCO3- <=> ADP + Orthophosphate + (S)-Methylmalonyl-CoA (R01859, EC 6.4.1.3). Catalysed by propionyl-CoA/long-chain acyl-CoA carboxylase carboxyl transferase subunit: H4J02_11430.
* Glycine => L-Serine. 5,10-Methylenetetrahydrofolate + Glycine + H2O <=> Tetrahydrofolate + L-Serine (R00945, EC 2.1.2.1). Catalysed by glycine hydroxymethyltransferase: H4J02_02390.
* Glycine => Ammonia. Glycine + Tetrahydrofolate + NAD+ <=> 5,10-Methylenetetrahydrofolate + Ammonia + CO2 + NADH + H+ (R01221, EC 1.4.1.27). Catalysed by glycine cleavage system P protein (glycine dehydrogenase): gcvP (H4J02_09950); dihydrolipoyl dehydrogenase: lpdA (H4J02_07865); glycine cleavage system T protein (aminomethyltransferase): gcvT (H4J02_09960); glycine cleavage system H protein: gcvH (H4J02_09955).
* Acetate => Acetyl-CoA. ATP + Acetate + CoA <=> AMP + Diphosphate + Acetyl-CoA (R00235, EC 6.2.1.1). Catalysed by acetyl-CoA synthetase: acs (H4J02_11725), acs (H4J02_13490).
* N-Formylderivatives => Formate. 10-Formyltetrahydrofolate + H2O <=> Formate + Tetrahydrofolate (R00944, EC 3.5.1.10). Catalysed by formyltetrahydrofolate deformylase: purU (H4J02_02375).

[Modules complete in this genome]
* Glyoxylate cycle (M00012)
* Glycine cleavage system (M00621)
